AGORA2 Adlercreutzia muris DSM 29508: Pentose phosphate pathway
Organism: Adlercreutzia muris DSM 29508
6 reactions and 7 genes.

1. Phosphoribosylpyrophosphate Synthetase, EC 2.7.6.1
   ATP + alpha-D-Ribose 5-phosphate ⇌ AMP + H+ + 5-Phospho-alpha-D-ribose 1-diphosphate  (cytosol)
   Genes: Adlercreutzia_muris_DSM_29508.RAST.CDS.1546

2. Ribose-5-Phosphate Isomerase, EC 5.3.1.6
   alpha-D-Ribose 5-phosphate ⇌ D-ribulose 5-phosphate(2-)  (cytosol)
   Genes: Adlercreutzia_muris_DSM_29508.RAST.CDS.505

3. Ribulose 5-Phosphate 3-Epimerase, EC 5.1.3.1
   D-ribulose 5-phosphate(2-) ⇌ D-xylulose 5-phosphate(2-)  (cytosol)
   Genes: Adlercreutzia_muris_DSM_29508.RAST.CDS.1729

4. Transketolase, EC 2.2.1.1
   alpha-D-Ribose 5-phosphate + D-xylulose 5-phosphate(2-) ⇌ Glyceraldehyde 3-phosphate + Sedoheptulose 7-phosphate  (cytosol)
   Genes: Adlercreutzia_muris_DSM_29508.RAST.CDS.1418 or Adlercreutzia_muris_DSM_29508.RAST.CDS.1419

5. Transaldolase, EC 2.2.1.2
   Glyceraldehyde 3-phosphate + Sedoheptulose 7-phosphate ⇌ D-Erythrose 4-phosphate + D-Fructose 6-phosphate  (cytosol)
   Genes: Adlercreutzia_muris_DSM_29508.RAST.CDS.1273 or Adlercreutzia_muris_DSM_29508.RAST.CDS.2365

6. Transketolase, EC 2.2.1.1
   D-Erythrose 4-phosphate + D-xylulose 5-phosphate(2-) ⇌ D-Fructose 6-phosphate + Glyceraldehyde 3-phosphate  (cytosol)
   Genes: Adlercreutzia_muris_DSM_29508.RAST.CDS.1418 or Adlercreutzia_muris_DSM_29508.RAST.CDS.1419

Genes: Adlercreutzia_muris_DSM_29508.RAST.CDS.1546, Adlercreutzia_muris_DSM_29508.RAST.CDS.1729, Adlercreutzia_muris_DSM_29508.RAST.CDS.505, Adlercreutzia_muris_DSM_29508.RAST.CDS.1273, Adlercreutzia_muris_DSM_29508.RAST.CDS.2365, Adlercreutzia_muris_DSM_29508.RAST.CDS.1418, Adlercreutzia_muris_DSM_29508.RAST.CDS.1419